MapMan bin: Photosynthesis > CAM/C4 photosynthesis
Species: Solanum tuberosum
Database: MapMan bin assignment (PLAZA 5.0)
Identifier: 1.4
Parent bin: Photosynthesis
Child terms with annotated genes: Photosynthesis > CAM/C4 photosynthesis > phosphoenolpyruvate (PEP) carboxylase activity (10); Photosynthesis > CAM/C4 photosynthesis > NAD-dependent malate dehydrogenase (2)

Photosynthesis > CAM/C4 photosynthesis > phosphoenolpyruvate (PEP) carboxylase activity (10):
- LOC102605963 (phosphoenolpyruvate carboxylase-like)
- PGSC0003DMG400023404
- LOC102589245 (phosphoenolpyruvate carboxylase kinase 1-like)
- LOC102603323 (phosphoenolpyruvate carboxylase-like)
- LOC102586589 (phosphoenolpyruvate carboxylase 4)
- PGSC0003DMG400011502
- LOC102594673 (phosphoenolpyruvate carboxylase kinase 1)
- PGSC0003DMG400011480
- LOC102599595 (phosphoenolpyruvate carboxylase-like)
- LOC102585000 (phosphoenolpyruvate carboxylase)

Photosynthesis > CAM/C4 photosynthesis > NAD-dependent malate dehydrogenase (2):
LOC102585937 PGSC0003DMG400017170
